Pyruvate metabolism in Oleibacter marinus DSM 24913
Subsystem of EMBL GEMs Oleibacter marinus DSM 24913, a genome-scale metabolic model of Oleibacter marinus DSM 24913. It holds 9 reactions and 9 genes.
The model file names no subsystems; reactions are grouped by the subsystem or pathway that their identifiers have in BiGG, VMH, KEGG or MetaCyc, so a group may be only a fragment of its pathway.

- Acetate + ATP <=> Acetyl phosphate + ADP in the cytosol. Acetate kinase (EC 2.7.2.15), encoded by WP_076514041.1 or WP_076514632.1.
- Acetyl-CoA + Phosphate <=> Acetyl phosphate + Coenzyme A in the cytosol. Phosphotransacetylase (EC 2.3.1.8), encoded by WP_076514038.1.
- Acetate + ATP + Coenzyme A => Acetyl-CoA + AMP + Diphosphate in the cytosol. Acetyl-CoA synthetase (EC 6.2.1.1), encoded by WP_068435137.1.
- Acetol + H+ + Nicotinamide adenine dinucleotide phosphate - reduced => (S)-Propane-1,2-diol + Nicotinamide adenine dinucleotide phosphate in the cytosol. Aldose reductase (acetol), no gene assigned.
- Flavin adenine dinucleotide oxidized + L-Malate => Flavin adenine dinucleotide reduced + Oxaloacetate in the cytosol. (S)-Malate:(acceptor) oxidoreductase (EC 1.1.5.4), encoded by WP_076513547.1.
- H+ + Oxaloacetate => CO2 + Pyruvate in the cytosol. Oxaloacetate decarboxylase (EC 4.1.1.3), encoded by WP_076516151.1.
- Reduced glutathione + D-Lactaldehyde + Nicotinamide adenine dinucleotide <=> H+ + (R)-S-Lactoylglutathione + Nicotinamide adenine dinucleotide - reduced in the cytosol. D-Lactaldehyde NAD+ oxidoreductase (glutathione-formylating), encoded by WP_076516549.1.
- Acetaldehyde + H+ + Nicotinamide adenine dinucleotide - reduced => Ethanol + Nicotinamide adenine dinucleotide in the cytosol. Alcohol dehydrogenase  reverse rxn  acetaldehyde   ethanol (EC 1.1.1.71), encoded by WP_076515246.1 or WP_076517802.1.
- Ethanol + Nicotinamide adenine dinucleotide <=> Acetaldehyde + H+ + Nicotinamide adenine dinucleotide - reduced in the cytosol. Alcohol dehydrogenase (ethanol) (EC 1.1.1.71), encoded by WP_076515246.1 or WP_076516549.1 or WP_076517802.1.